Organism: Sequoiadendron giganteum
Source: MapMan bin assignment (PLAZA 5.0)

Genes assigned to this bin (1):
- SEGI_01164

MapMan bin: Multi-process regulation > circadian clock system > transcriptional CCA1 coregulator (CSU4)
Identifier: 27.1.2
Parent bin: Multi-process regulation > circadian clock system
